Zebrafish-GEM: Butanoate metabolism
Organism: Danio rerio
12 reactions and 15 genes.

1. phosphoglycerate dehydrogenase ((R)-2-hydroxyglutarate) (MAR00719), EC 1.1.1.399
   AKG + H+ + NADH → NAD+ + (R)-2-hydroxyglutarate  (cytosol)
   Genes: phgdh
   Evidence: PMID 25406093

2. Acetoacetate:CoA ligase (AMP-forming) (MAR01436), EC 6.2.1.16
   acetoacetate + ATP + CoA → acetoacetyl-CoA + AMP + PPi  (cytosol)
   Genes: aacs
   Evidence: PMID 4073493

3. acetyl-CoA:acetyl-CoA C-acetyltransferase (MAR01434), EC 2.3.1.9
   acetoacetyl-CoA + CoA ⇌ 2 acetyl-CoA  (cytosol)
   Genes: acat2
   Evidence: PMID 10064897, 10806397, 1121274, 11330060, 15733928, 1679347, 16927236, 17236799, 1735445, 1979337, 3194209, 6131897, 6378901, 7911016, 8241273

4. butanoyl-CoA:electron-transfer flavoprotein 2,3-oxidoreductase (MAR03163), EC 1.3.8.7
   butyryl-CoA + FAD → crotonyl-CoA + FADH2  (mitochondria)
   Genes: acads or acadsb
   Evidence: PMID 13295225, 3597357

5. (3R)-3-hydroxybutanoyl-CoA hydro-lyase (MAR07709), EC 4.2.1.55
   (R)-3-hydroxybutanoyl-CoA ⇌ crotonyl-CoA + H2O  (mitochondria)
   Genes: echdc2

6. (R)-3-Hydroxybutanoate:NAD+ oxidoreductase (MAR04461), EC 1.1.1.30
   (R)-3-hydroxybutanoate + NAD+ ⇌ acetoacetate + H+ + NADH  (mitochondria)
   Genes: bdh1 or bdh2
   Evidence: PMID 1639787, 3355176, 3705199, 475768, 719045, 7686368, 8608144, 8679568

7. hydroxymethylglutaryl-CoA synthase (acetoacetyl-CoA) (MAR04604), EC 2.3.3.10
   acetoacetyl-CoA + acetyl-CoA + H2O → CoA + H+ + HMG-CoA  (peroxisome)
   Evidence: PMID 11087424, 11108725, 1358203, 7893153

8. 2-hydroxybutyrate:NAD+ oxidoreductase (MAR05351), EC 1.1.1.27
   2-hydroxybutyrate + NAD+ ⇌ 2-oxobutyrate + H+ + NADH  (cytosol)
   Genes: ldha or ldhba or ldhbb
   Evidence: PMID 26014429, 26059096

9. (R)-2-hydroxyglutarate:FAD oxidoreductase (D2HGDH) (MAR20204), EC 1.1.99.39
   FAD + (R)-2-hydroxyglutarate → AKG + FADH2  (mitochondria)
   Genes: d2hgdh
   Evidence: PMID 15070399, 16037974, 31349060, 33431826

10. 2-oxoglutarate reductase ((S)-2-hydroxyglutarate-forming), mitochondrial (MAR20205)
   AKG + H+ + NADH → NAD+ + (S)-2-hydroxyglutarate  (mitochondria)
   Genes: mdh2
   Evidence: PMID 17603759, 26212716, 27510037, 28263965, 42162436

11. (S)-2-hydroxyglutarate:ubiquinone oxidoreductase (MAR00718), EC 1.1.99.2
   ubiquinone + (S)-2-hydroxyglutarate → AKG + ubiquinol  (mitochondria)
   Genes: l2hgdh
   Evidence: PMID 15548604, 16005139, 17603759, 42203459, 42162436
   Note: Electron acceptor written as ubiquinone (shown in vitro for Drosophila L2HGDH, PMID:42203459); in human cells L2HGDH also works with a fully reduced CoQ pool (PMID:42162436), so the physiological acceptor may be another or several.

12. 2-oxoglutarate reductase ((S)-2-hydroxyglutarate-forming), cytosolic (MAR20206)
   AKG + H+ + NADH → NAD+ + (S)-2-hydroxyglutarate  (cytosol)
   Genes: ldha or mdh1aa
   Evidence: PMID 26212717, 28263965, 27510037, 34012073, 17603759